# DNA damage response > nucleotide excision repair (NER) > multi-functional TFIIh complex > core module > subunit TFB2

Organism: Secale cereale
Source: MapMan bin assignment (PLAZA 5.0)

Genes assigned to this bin (3):
- GWHGASIY011971
- GWHGASIY021917
- GWHGASIY011969

Identifier: 14.6.3.2.5
Parent bin: DNA damage response > nucleotide excision repair (NER) > multi-functional TFIIh complex > core module
